Cellular respiration > oxidative phosphorylation > NADH dehydrogenase complex > non-core modules > alpha subcomplex > component NDUFA8
Magnolia biondii, MapMan bin assignment (PLAZA 5.0)

Identifier: 2.4.1.4.1.7
Parent bin: Cellular respiration > oxidative phosphorylation > NADH dehydrogenase complex > non-core modules > alpha subcomplex

Genes assigned to this bin (1):
- MBI18_g15803_MAGBIO
